Tetrahydrobiopterin biosynthesis in Strix nigrolineata

Class: Cofactor biosynthesis. Proteins placed by automatic annotation (unreviewed entries).

Other members. Genes: Pts (CICNIG_R06552, A0A7K8VJR1)
